A KEGG organism pathway
Organism: Pseudomonas xantholysinigenes (Prokaryotes > Bacteria > other Gammaproteobacteria > Pseudomonas)
Derived from the reference map by orthology, which does not show that the pathway is active here.
Only part of this genome's gene assignments is listed here.

[Reaction sequence 1]
1. Pyruvate + Thiamin diphosphate => 2-(alpha-Hydroxyethyl)thiamine diphosphate. Pyruvate + Thiamin diphosphate <=> 2-(alpha-Hydroxyethyl)thiamine diphosphate + CO2 (R00014, EC 1.2.4.1). Catalysed by pyruvate dehydrogenase E1 component: aceE (HU772_001820), mdeB (HU772_004525), aceE (HU772_012390).
2. 2-(alpha-Hydroxyethyl)thiamine diphosphate + Enzyme N6-(lipoyl)lysine <=> [Dihydrolipoyllysine-residue acetyltransferase] S-acetyldihydrolipoyllysine + Thiamin diphosphate (R03270, EC 1.2.4.1). Catalysed by pyruvate dehydrogenase E1 component: aceE, mdeB.
3. [Dihydrolipoyllysine-residue acetyltransferase] S-acetyldihydrolipoyllysine => Acetyl-CoA + Enzyme N6-(dihydrolipoyl)lysine. Acetyl-CoA + Enzyme N6-(dihydrolipoyl)lysine <=> CoA + [Dihydrolipoyllysine-residue acetyltransferase] S-acetyldihydrolipoyllysine (R02569, EC 2.3.1.12). Catalysed by pyruvate dehydrogenase E2 component (dihydrolipoyllysine-residue acetyltransferase): aceF (HU772_001815).
Alternative to steps 1-3: Pyruvate => Acetyl-CoA. Pyruvate + CoA + NAD+ <=> Acetyl-CoA + CO2 + NADH + H+ (R00209, EC 1.2.1.104). Catalysed by pyruvate dehydrogenase E1 component: aceE, mdeB; dihydrolipoyl dehydrogenase: lpdA (HU772_016360), lpdA (HU772_017385), lpdA (HU772_024755); pyruvate dehydrogenase E2 component (dihydrolipoyllysine-residue acetyltransferase): aceF.
4. Enzyme N6-(dihydrolipoyl)lysine <=> Enzyme N6-(lipoyl)lysine. Enzyme N6-(dihydrolipoyl)lysine + NAD+ <=> Enzyme N6-(lipoyl)lysine + NADH + H+ (R07618, EC 1.8.1.4). Catalysed by dihydrolipoyl dehydrogenase: lpdA.

[Reaction sequence 2]
1. Octanoyl-[acp] => [Lipoyl-carrier protein E2]-N6-octanoyl-L-lysine. Octanoyl-[acp] + Lipoyl-carrier protein E2 <=> [Lipoyl-carrier protein E2]-N6-octanoyl-L-lysine + Acyl-carrier protein (R12427, EC 2.3.1.181). Catalysed by lipoyl(octanoyl) transferase: lipB (HU772_003050).
2. [Lipoyl-carrier protein E2]-N6-octanoyl-L-lysine => Enzyme N6-(dihydrolipoyl)lysine. [Lipoyl-carrier protein E2]-N6-octanoyl-L-lysine + [Fe-S] cluster scaffold protein carrying a [4Fe-4S]2+ cluster + 2 S-Adenosyl-L-methionine + 2 Reduced [2Fe-2S] ferredoxin + 8 H+ <=> Enzyme N6-(dihydrolipoyl)lysine + [Fe-S] cluster scaffold protein + 2 Hydrogen sulfide + 4 Fe2+ + 2 L-Methionine + 2 5'-Deoxyadenosine + 2 Oxidized [2Fe-2S] ferredoxin (R12423, EC 2.8.1.8). Catalysed by lipoyl synthase: lipA (HU772_003055).
3. From the substrate of step 1: Octanoyl-[acp] => [Glycine cleavage system H]-N6-octanoyl-L-lysine. Octanoyl-[acp] + Glycine cleavage system H <=> [Glycine cleavage system H]-N6-octanoyl-L-lysine + Acyl-carrier protein (R12428, EC 2.3.1.181). Catalysed by lipoyl(octanoyl) transferase: lipB.
4. [Glycine cleavage system H]-N6-octanoyl-L-lysine => Dihydrolipoylprotein. [Glycine cleavage system H]-N6-octanoyl-L-lysine + [Fe-S] cluster scaffold protein carrying a [4Fe-4S]2+ cluster + 2 S-Adenosyl-L-methionine + 2 Reduced [2Fe-2S] ferredoxin + 8 H+ <=> Dihydrolipoylprotein + [Fe-S] cluster scaffold protein + 2 Hydrogen sulfide + 4 Fe2+ + 2 L-Methionine + 2 5'-Deoxyadenosine + 2 Oxidized [2Fe-2S] ferredoxin (R12424, EC 2.8.1.8). Catalysed by lipoyl synthase: lipA.

[Reaction sequence 3]
1. Glycine + Lipoylprotein <=> [Protein]-S8-aminomethyldihydrolipoyllysine + CO2 (R03425, EC 1.4.4.2). Catalysed by glycine cleavage system P protein (glycine dehydrogenase): gcvP (HU772_019880), gcvP (HU772_023850).
2. [Protein]-S8-aminomethyldihydrolipoyllysine + Tetrahydrofolate <=> Dihydrolipoylprotein + 5,10-Methylenetetrahydrofolate + Ammonia (R04125, EC 2.1.2.10). Catalysed by glycine cleavage system T protein (aminomethyltransferase): gcvT (HU772_019890), gcvT (HU772_023860).
3. Dihydrolipoylprotein <=> Lipoylprotein. Dihydrolipoylprotein + NAD+ <=> Lipoylprotein + NADH + H+ (R03815, EC 1.8.1.4). Catalysed by dihydrolipoyl dehydrogenase: lpdA.
4. From the substrate of step 2: Glycine + Tetrahydrofolate => Ammonia + 5,10-Methylenetetrahydrofolate. Glycine + Tetrahydrofolate + NAD+ <=> 5,10-Methylenetetrahydrofolate + Ammonia + CO2 + NADH + H+ (R01221, EC 1.4.1.27). Catalysed by glycine cleavage system P protein (glycine dehydrogenase): gcvP; dihydrolipoyl dehydrogenase: lpdA; glycine cleavage system T protein (aminomethyltransferase): gcvT; glycine cleavage system H protein: gcvH (HU772_019875), gcvH (HU772_023855).

[Further reactions]
Links Enzyme N6-(dihydrolipoyl)lysine + 2-Methylpropanoyl-CoA and [Dihydrolipoyllysine-residue (2-methylpropanoyl)transferase] S-(2-methylpropanoyl)dihydrolipoyllysine. 2-Methylpropanoyl-CoA + Enzyme N6-(dihydrolipoyl)lysine <=> CoA + [Dihydrolipoyllysine-residue (2-methylpropanoyl)transferase] S-(2-methylpropanoyl)dihydrolipoyllysine (R02662, EC 2.3.1.168). Catalysed by 2-oxoisovalerate dehydrogenase E2 component (dihydrolipoyl transacylase): HU772_017380.
Links Enzyme N6-(dihydrolipoyl)lysine + (S)-2-Methylbutanoyl-CoA and [Dihydrolipoyllysine-residue (2-methylpropanoyl)transferase] S-(2-methylbutanoyl)dihydrolipoyllysine. (S)-2-Methylbutanoyl-CoA + Enzyme N6-(dihydrolipoyl)lysine <=> CoA + [Dihydrolipoyllysine-residue (2-methylpropanoyl)transferase] S-(2-methylbutanoyl)dihydrolipoyllysine (R03174, EC 2.3.1.168). Catalysed by 2-oxoisovalerate dehydrogenase E2 component (dihydrolipoyl transacylase): HU772_017380.
Links Enzyme N6-(dihydrolipoyl)lysine + 3-Methylbutanoyl-CoA and [Dihydrolipoyllysine-residue (2-methylpropanoyl)transferase] S-(3-methylbutanoyl)dihydrolipoyllysine. 3-Methylbutanoyl-CoA + Enzyme N6-(dihydrolipoyl)lysine <=> CoA + [Dihydrolipoyllysine-residue (2-methylpropanoyl)transferase] S-(3-methylbutanoyl)dihydrolipoyllysine (R04097, EC 2.3.1.168). Catalysed by 2-oxoisovalerate dehydrogenase E2 component (dihydrolipoyl transacylase): HU772_017380.
2-Oxoglutarate + Thiamin diphosphate => 3-Carboxy-1-hydroxypropyl-ThPP. 2-Oxoglutarate + Thiamin diphosphate <=> 3-Carboxy-1-hydroxypropyl-ThPP + CO2 (R00621, EC 1.2.4.2). Catalysed by 2-oxoglutarate dehydrogenase E1 component: HU772_016370.
3-Carboxy-1-hydroxypropyl-ThPP + Enzyme N6-(lipoyl)lysine <=> [Dihydrolipoyllysine-residue succinyltransferase] S-succinyldihydrolipoyllysine + Thiamin diphosphate (R03316, EC 1.2.4.2). Catalysed by 2-oxoglutarate dehydrogenase E1 component: HU772_016370.
Links Thiamin diphosphate + 3-Methyl-2-oxobutanoic acid and 2-Methyl-1-hydroxypropyl-ThPP. 3-Methyl-2-oxobutanoic acid + Thiamin diphosphate <=> 2-Methyl-1-hydroxypropyl-ThPP + CO2 (R07599, EC 1.2.4.4). Catalysed by 2-oxoisovalerate dehydrogenase E1 component subunit alpha: HU772_017370; 2-oxoisovalerate dehydrogenase E1 component subunit beta: HU772_017375.
Links 2-Methyl-1-hydroxypropyl-ThPP + Enzyme N6-(lipoyl)lysine and Thiamin diphosphate + [Dihydrolipoyllysine-residue (2-methylpropanoyl)transferase] S-(2-methylpropanoyl)dihydrolipoyllysine. 2-Methyl-1-hydroxypropyl-ThPP + Enzyme N6-(lipoyl)lysine <=> [Dihydrolipoyllysine-residue (2-methylpropanoyl)transferase] S-(2-methylpropanoyl)dihydrolipoyllysine + Thiamin diphosphate (R07600, EC 1.2.4.4). Catalysed by 2-oxoisovalerate dehydrogenase E1 component subunit alpha: HU772_017370; 2-oxoisovalerate dehydrogenase E1 component subunit beta: HU772_017375.
Links Thiamin diphosphate + 4-Methyl-2-oxopentanoate and 3-Methyl-1-hydroxybutyl-ThPP. 4-Methyl-2-oxopentanoate + Thiamin diphosphate <=> 3-Methyl-1-hydroxybutyl-ThPP + CO2 (R07601, EC 1.2.4.4). Catalysed by 2-oxoisovalerate dehydrogenase E1 component subunit alpha: HU772_017370; 2-oxoisovalerate dehydrogenase E1 component subunit beta: HU772_017375.
Links 3-Methyl-1-hydroxybutyl-ThPP + Enzyme N6-(lipoyl)lysine and Thiamin diphosphate + [Dihydrolipoyllysine-residue (2-methylpropanoyl)transferase] S-(3-methylbutanoyl)dihydrolipoyllysine. 3-Methyl-1-hydroxybutyl-ThPP + Enzyme N6-(lipoyl)lysine <=> [Dihydrolipoyllysine-residue (2-methylpropanoyl)transferase] S-(3-methylbutanoyl)dihydrolipoyllysine + Thiamin diphosphate (R07602, EC 1.2.4.4). Catalysed by 2-oxoisovalerate dehydrogenase E1 component subunit alpha: HU772_017370; 2-oxoisovalerate dehydrogenase E1 component subunit beta: HU772_017375.
Links Thiamin diphosphate + (S)-3-Methyl-2-oxopentanoic acid and 2-Methyl-1-hydroxybutyl-ThPP. (S)-3-Methyl-2-oxopentanoic acid + Thiamin diphosphate <=> 2-Methyl-1-hydroxybutyl-ThPP + CO2 (R07603, EC 1.2.4.4). Catalysed by 2-oxoisovalerate dehydrogenase E1 component subunit alpha: HU772_017370; 2-oxoisovalerate dehydrogenase E1 component subunit beta: HU772_017375.
Links 2-Methyl-1-hydroxybutyl-ThPP + Enzyme N6-(lipoyl)lysine and Thiamin diphosphate + [Dihydrolipoyllysine-residue (2-methylpropanoyl)transferase] S-(2-methylbutanoyl)dihydrolipoyllysine. 2-Methyl-1-hydroxybutyl-ThPP + Enzyme N6-(lipoyl)lysine <=> [Dihydrolipoyllysine-residue (2-methylpropanoyl)transferase] S-(2-methylbutanoyl)dihydrolipoyllysine + Thiamin diphosphate (R07604, EC 1.2.4.4). Catalysed by 2-oxoisovalerate dehydrogenase E1 component subunit alpha: HU772_017370; 2-oxoisovalerate dehydrogenase E1 component subunit beta: HU772_017375.
[Dihydrolipoyllysine-residue succinyltransferase] S-glutaryldihydrolipoyllysine => Enzyme N6-(dihydrolipoyl)lysine + Glutaryl-CoA. Glutaryl-CoA + Enzyme N6-(dihydrolipoyl)lysine <=> CoA + [Dihydrolipoyllysine-residue succinyltransferase] S-glutaryldihydrolipoyllysine (R02571, EC 2.3.1.61). Catalysed by 2-oxoglutarate dehydrogenase E2 component (dihydrolipoamide succinyltransferase): odhB (HU772_016365).
[Dihydrolipoyllysine-residue succinyltransferase] S-succinyldihydrolipoyllysine => Succinyl-CoA + Enzyme N6-(dihydrolipoyl)lysine. Succinyl-CoA + Enzyme N6-(dihydrolipoyl)lysine <=> CoA + [Dihydrolipoyllysine-residue succinyltransferase] S-succinyldihydrolipoyllysine (R02570, EC 2.3.1.61). Catalysed by 2-oxoglutarate dehydrogenase E2 component (dihydrolipoamide succinyltransferase): odhB.

The pathway described above: Lipoic acid metabolism - Pseudomonas xantholysinigenes
KEGG pathway pxn00785
Class: Metabolism > Metabolism of cofactors and vitamins

[Modules complete in this genome]
Glycine cleavage system (M00621)
Pyruvate oxidation, pyruvate => acetyl-CoA (M00307)
Lipoic acid biosynthesis, plants and bacteria, octanoyl-ACP => dihydrolipoyl-E2/H (M00881)
